Nicotinate and nicotinamide metabolism - Chryseobacterium gambrini
KEGG pathway cgam00760
Organism: Chryseobacterium gambrini (Prokaryotes > Bacteria > Bacteroidota > Chryseobacterium)
The steps and any description are KEGG's general ones. This genome's genes are matched to them by orthology.
Only part of this genome's gene assignments is listed here.
Class: Metabolism > Metabolism of cofactors and vitamins

[NAD biosynthesis, aspartate => quinolinate => NAD (module M00115, complete in this genome)]
1. L-Aspartate => Iminoaspartate. L-Aspartate + Oxygen <=> Iminoaspartate + Hydrogen peroxide (R00481, EC 1.4.3.16). Catalysed by L-aspartate oxidase: nadB (PFY09_14450).
2. Iminoaspartate => Quinolinate. Quinolinate + 2 H2O + Orthophosphate <=> Iminoaspartate + Glycerone phosphate (R04292, EC 2.5.1.72). Catalysed by quinolinate synthase: nadA (PFY09_08920).
3. Quinolinate => Nicotinate D-ribonucleotide. Nicotinate D-ribonucleotide + Diphosphate + CO2 <=> Quinolinate + 5-Phospho-alpha-D-ribose 1-diphosphate (R03348, EC 2.4.2.19). Catalysed by nicotinate-nucleotide pyrophosphorylase (carboxylating): nadC (PFY09_14440).
4. Nicotinate D-ribonucleotide <=> Deamino-NAD+. ATP + Nicotinate D-ribonucleotide <=> Diphosphate + Deamino-NAD+ (R03005, EC 2.7.7.1, 2.7.7.18). Catalysed by nicotinate-nucleotide adenylyltransferase: nadD (PFY09_15360); HTH-type transcriptional regulator, transcriptional repressor of NAD biosynthesis genes: PFY09_13065.
5. Deamino-NAD+ => NAD+. ATP + Deamino-NAD+ + Ammonia <=> AMP + Diphosphate + NAD+ (R00189, EC 6.3.1.5). Catalysed by NAD+ synthase: nadE (PFY09_07075).

[Further reactions]
  Nicotinate D-ribonucleotide <=> Nicotinate. Nicotinate D-ribonucleotide + Diphosphate + ADP + Orthophosphate <=> Nicotinate + 5-Phospho-alpha-D-ribose 1-diphosphate + ATP + H2O + H+ (R01724, EC 6.3.4.21). Catalysed by nicotinate phosphoribosyltransferase: pncB (PFY09_15005).
  Nicotinate D-ribonucleotide => Nicotinate D-ribonucleoside. Nicotinate D-ribonucleotide + H2O <=> Nicotinate D-ribonucleoside + Orthophosphate (R03346, EC 3.1.3.5). Catalysed by 5'-nucleotidase: PFY09_17675; 5'/3'-nucleotidase: surE (PFY09_12800).
  Nicotinate D-ribonucleoside <=> Nicotinate. Nicotinate D-ribonucleoside + Orthophosphate <=> Nicotinate + alpha-D-Ribose 1-phosphate + H+ (R02295, EC 2.4.2.1). Catalysed by purine-nucleoside phosphorylase: deoD (PFY09_17330).
  Nicotinamide => Nicotinate. Nicotinamide + H2O <=> Nicotinate + Ammonia (R01268, EC 3.5.1.19). Catalysed by nicotinamidase/pyrazinamidase: pncA (PFY09_02425).
  Nicotinamide D-ribonucleotide <=> NAD+. ATP + Nicotinamide D-ribonucleotide <=> Diphosphate + NAD+ (R00137, EC 2.7.7.1, 2.7.7.18). Catalysed by nicotinate-nucleotide adenylyltransferase: nadD; HTH-type transcriptional regulator, transcriptional repressor of NAD biosynthesis genes: PFY09_13065.
  Nicotinamide D-ribonucleotide => Nicotinamide-beta-riboside. Nicotinamide D-ribonucleotide + H2O <=> Nicotinamide-beta-riboside + Orthophosphate (R02323, EC 3.1.3.5). Catalysed by 5'-nucleotidase: PFY09_17675; 5'/3'-nucleotidase: surE.
  Nicotinamide-beta-riboside <=> Nicotinamide. Nicotinamide-beta-riboside + Orthophosphate <=> Nicotinamide + alpha-D-Ribose 1-phosphate (R02294, EC 2.4.2.1). Catalysed by purine-nucleoside phosphorylase: deoD.
  Nicotinamide-beta-riboside => Nicotinamide D-ribonucleotide. ATP + Nicotinamide-beta-riboside <=> ADP + Nicotinamide D-ribonucleotide (R02324, EC 2.7.1.22). Catalysed by HTH-type transcriptional regulator, transcriptional repressor of NAD biosynthesis genes: PFY09_13065.

[Modules complete in this genome]
  NAD biosynthesis, aspartate => quinolinate => NAD (M00115)
